# Carbohydrate metabolism > sucrose metabolism > triose-phosphate translocation > triose phosphate:phosphate translocator

Organism: Medicago truncatula
Source: MapMan bin assignment (PLAZA 5.0)

Genes assigned to this bin (2):
- Medtr4g088350
- Medtr5g044220

Identifier: 3.1.1.1
Parent bin: Carbohydrate metabolism > sucrose metabolism > triose-phosphate translocation
